One subsystem of 436397.5 (emmamglass/ProbioticsAndWomensHealth), a genome-scale metabolic model of Streptomyces sudanensis: 3 reactions and 3 genes.
The model file names no subsystems; reactions are grouped by the subsystem or pathway that their identifiers have in BiGG, VMH, KEGG or MetaCyc, so a group may be only a fragment of its pathway.
Gene identifiers with a prefix, such as metd:C0214_26380, appear to be sequence matches in KEGG and can belong to other species.

- NADPH + H+ + Geranylgeranyl diphosphate <-> Dihydrogeranylgeranyl diphosphate + NADP in the cytosol. RXN-7658 (EC 1.3.1.-), encoded by metd:C0214_26380 or mets:DK389_01100 or mpo:Mpop_5367.
- NADPH + H+ + Dihydrogeranylgeranyl diphosphate <-> NADP + Tetrahydrogeranylgeranyl diphosphate in the cytosol. RXN-7659 (EC 1.3.1.-), encoded by metd:C0214_26380 or mets:DK389_01100 or mpo:Mpop_5367.
- Tetrahydrogeranylgeranyl diphosphate + NADPH + H+ <-> Phytyl diphosphate + NADP in the cytosol. RXN-7660 (EC 1.3.1.-), encoded by metd:C0214_26380 or mets:DK389_01100 or mpo:Mpop_5367.

Genes: metd:C0214_26380, mets:DK389_01100, mpo:Mpop_5367

Subsystem: phytyl diphosphate biosynthesis